A KEGG organism pathway
Organism: Kordiimonas sp. SCSIO 12610 (Prokaryotes > Bacteria > Alphaproteobacteria > Kordiimonas)
Derived from the reference map by orthology, which does not show that the pathway is active here.
Only part of this genome's gene assignments is listed here.

Reaction sequence 1:
(1) Octanoyl-[acp] => [Lipoyl-carrier protein E2]-N6-octanoyl-L-lysine. Octanoyl-[acp] + Lipoyl-carrier protein E2 <=> [Lipoyl-carrier protein E2]-N6-octanoyl-L-lysine + Acyl-carrier protein (R12427, EC 2.3.1.181). Catalysed by lipoyl(octanoyl) transferase: lipB (KFF44_10695).
(2) [Lipoyl-carrier protein E2]-N6-octanoyl-L-lysine => Enzyme N6-(dihydrolipoyl)lysine. [Lipoyl-carrier protein E2]-N6-octanoyl-L-lysine + [Fe-S] cluster scaffold protein carrying a [4Fe-4S]2+ cluster + 2 S-Adenosyl-L-methionine + 2 Reduced [2Fe-2S] ferredoxin + 8 H+ <=> Enzyme N6-(dihydrolipoyl)lysine + [Fe-S] cluster scaffold protein + 2 Hydrogen sulfide + 4 Fe2+ + 2 L-Methionine + 2 5'-Deoxyadenosine + 2 Oxidized [2Fe-2S] ferredoxin (R12423, EC 2.8.1.8). Catalysed by lipoyl synthase: lipA (KFF44_09225).
(3) From the substrate of step 1: Octanoyl-[acp] => [Glycine cleavage system H]-N6-octanoyl-L-lysine. Octanoyl-[acp] + Glycine cleavage system H <=> [Glycine cleavage system H]-N6-octanoyl-L-lysine + Acyl-carrier protein (R12428, EC 2.3.1.181). Catalysed by lipoyl(octanoyl) transferase: lipB.
(4) [Glycine cleavage system H]-N6-octanoyl-L-lysine => Dihydrolipoylprotein. [Glycine cleavage system H]-N6-octanoyl-L-lysine + [Fe-S] cluster scaffold protein carrying a [4Fe-4S]2+ cluster + 2 S-Adenosyl-L-methionine + 2 Reduced [2Fe-2S] ferredoxin + 8 H+ <=> Dihydrolipoylprotein + [Fe-S] cluster scaffold protein + 2 Hydrogen sulfide + 4 Fe2+ + 2 L-Methionine + 2 5'-Deoxyadenosine + 2 Oxidized [2Fe-2S] ferredoxin (R12424, EC 2.8.1.8). Catalysed by lipoyl synthase: lipA.

Reaction sequence 2 (genes listed for only part of it):
(1) Glycine + Lipoylprotein <=> [Protein]-S8-aminomethyldihydrolipoyllysine + CO2 (R03425, EC 1.4.4.2). Catalysed by glycine cleavage system P protein (glycine dehydrogenase) subunit 1: gcvPA (KFF44_13940); glycine cleavage system P protein (glycine dehydrogenase) subunit 2: gcvPB (KFF44_13935).
(2) [Protein]-S8-aminomethyldihydrolipoyllysine + Tetrahydrofolate <=> Dihydrolipoylprotein + 5,10-Methylenetetrahydrofolate + Ammonia (R04125, EC 2.1.2.10). Catalysed by glycine cleavage system T protein (aminomethyltransferase): gcvT (KFF44_13950).
(3) Dihydrolipoylprotein <=> Lipoylprotein. Reaction R03815.
(4) From the substrate of step 2: Glycine + Tetrahydrofolate => Ammonia + 5,10-Methylenetetrahydrofolate. Glycine + Tetrahydrofolate + NAD+ <=> 5,10-Methylenetetrahydrofolate + Ammonia + CO2 + NADH + H+ (R01221, EC 1.4.1.27). Catalysed by glycine cleavage system P protein (glycine dehydrogenase) subunit 1: gcvPA; glycine cleavage system P protein (glycine dehydrogenase) subunit 2: gcvPB; glycine cleavage system T protein (aminomethyltransferase): gcvT; glycine cleavage system H protein: gcvH (KFF44_13945).

Further reactions:
* Pyruvate + Thiamin diphosphate => 2-(alpha-Hydroxyethyl)thiamine diphosphate. Pyruvate + Thiamin diphosphate <=> 2-(alpha-Hydroxyethyl)thiamine diphosphate + CO2 (R00014, EC 1.2.4.1). Catalysed by pyruvate dehydrogenase E1 component subunit alpha: pdhA (KFF44_09255); pyruvate dehydrogenase E1 component subunit beta: KFF44_09250.
* 2-(alpha-Hydroxyethyl)thiamine diphosphate + Enzyme N6-(lipoyl)lysine <=> [Dihydrolipoyllysine-residue acetyltransferase] S-acetyldihydrolipoyllysine + Thiamin diphosphate (R03270, EC 1.2.4.1). Catalysed by pyruvate dehydrogenase E1 component subunit alpha: pdhA; pyruvate dehydrogenase E1 component subunit beta: KFF44_09250.
* [Dihydrolipoyllysine-residue acetyltransferase] S-acetyldihydrolipoyllysine => Acetyl-CoA + Enzyme N6-(dihydrolipoyl)lysine. Acetyl-CoA + Enzyme N6-(dihydrolipoyl)lysine <=> CoA + [Dihydrolipoyllysine-residue acetyltransferase] S-acetyldihydrolipoyllysine (R02569, EC 2.3.1.12). Catalysed by pyruvate dehydrogenase E2 component (dihydrolipoyllysine-residue acetyltransferase): KFF44_09245.
* Links Enzyme N6-(dihydrolipoyl)lysine + 2-Methylpropanoyl-CoA and [Dihydrolipoyllysine-residue (2-methylpropanoyl)transferase] S-(2-methylpropanoyl)dihydrolipoyllysine. 2-Methylpropanoyl-CoA + Enzyme N6-(dihydrolipoyl)lysine <=> CoA + [Dihydrolipoyllysine-residue (2-methylpropanoyl)transferase] S-(2-methylpropanoyl)dihydrolipoyllysine (R02662, EC 2.3.1.168). Catalysed by 2-oxoisovalerate dehydrogenase E2 component (dihydrolipoyl transacylase): KFF44_06570.
* Links Enzyme N6-(dihydrolipoyl)lysine + (S)-2-Methylbutanoyl-CoA and [Dihydrolipoyllysine-residue (2-methylpropanoyl)transferase] S-(2-methylbutanoyl)dihydrolipoyllysine. (S)-2-Methylbutanoyl-CoA + Enzyme N6-(dihydrolipoyl)lysine <=> CoA + [Dihydrolipoyllysine-residue (2-methylpropanoyl)transferase] S-(2-methylbutanoyl)dihydrolipoyllysine (R03174, EC 2.3.1.168). Catalysed by 2-oxoisovalerate dehydrogenase E2 component (dihydrolipoyl transacylase): KFF44_06570.
* Links Enzyme N6-(dihydrolipoyl)lysine + 3-Methylbutanoyl-CoA and [Dihydrolipoyllysine-residue (2-methylpropanoyl)transferase] S-(3-methylbutanoyl)dihydrolipoyllysine. 3-Methylbutanoyl-CoA + Enzyme N6-(dihydrolipoyl)lysine <=> CoA + [Dihydrolipoyllysine-residue (2-methylpropanoyl)transferase] S-(3-methylbutanoyl)dihydrolipoyllysine (R04097, EC 2.3.1.168). Catalysed by 2-oxoisovalerate dehydrogenase E2 component (dihydrolipoyl transacylase): KFF44_06570.
* 2-Oxoglutarate + Thiamin diphosphate => 3-Carboxy-1-hydroxypropyl-ThPP. 2-Oxoglutarate + Thiamin diphosphate <=> 3-Carboxy-1-hydroxypropyl-ThPP + CO2 (R00621, EC 1.2.4.2). Catalysed by 2-oxoglutarate dehydrogenase E1 component: KFF44_14685.
* 3-Carboxy-1-hydroxypropyl-ThPP + Enzyme N6-(lipoyl)lysine <=> [Dihydrolipoyllysine-residue succinyltransferase] S-succinyldihydrolipoyllysine + Thiamin diphosphate (R03316, EC 1.2.4.2). Catalysed by 2-oxoglutarate dehydrogenase E1 component: KFF44_14685.
* Links Thiamin diphosphate + 3-Methyl-2-oxobutanoic acid and 2-Methyl-1-hydroxypropyl-ThPP. 3-Methyl-2-oxobutanoic acid + Thiamin diphosphate <=> 2-Methyl-1-hydroxypropyl-ThPP + CO2 (R07599, EC 1.2.4.4). Catalysed by 2-oxoisovalerate dehydrogenase E1 component subunit alpha: KFF44_06560.
* Links 2-Methyl-1-hydroxypropyl-ThPP + Enzyme N6-(lipoyl)lysine and Thiamin diphosphate + [Dihydrolipoyllysine-residue (2-methylpropanoyl)transferase] S-(2-methylpropanoyl)dihydrolipoyllysine. 2-Methyl-1-hydroxypropyl-ThPP + Enzyme N6-(lipoyl)lysine <=> [Dihydrolipoyllysine-residue (2-methylpropanoyl)transferase] S-(2-methylpropanoyl)dihydrolipoyllysine + Thiamin diphosphate (R07600, EC 1.2.4.4). Catalysed by 2-oxoisovalerate dehydrogenase E1 component subunit alpha: KFF44_06560.
* Links Thiamin diphosphate + 4-Methyl-2-oxopentanoate and 3-Methyl-1-hydroxybutyl-ThPP. 4-Methyl-2-oxopentanoate + Thiamin diphosphate <=> 3-Methyl-1-hydroxybutyl-ThPP + CO2 (R07601, EC 1.2.4.4). Catalysed by 2-oxoisovalerate dehydrogenase E1 component subunit alpha: KFF44_06560.
* Links 3-Methyl-1-hydroxybutyl-ThPP + Enzyme N6-(lipoyl)lysine and Thiamin diphosphate + [Dihydrolipoyllysine-residue (2-methylpropanoyl)transferase] S-(3-methylbutanoyl)dihydrolipoyllysine. 3-Methyl-1-hydroxybutyl-ThPP + Enzyme N6-(lipoyl)lysine <=> [Dihydrolipoyllysine-residue (2-methylpropanoyl)transferase] S-(3-methylbutanoyl)dihydrolipoyllysine + Thiamin diphosphate (R07602, EC 1.2.4.4). Catalysed by 2-oxoisovalerate dehydrogenase E1 component subunit alpha: KFF44_06560.
* Links Thiamin diphosphate + (S)-3-Methyl-2-oxopentanoic acid and 2-Methyl-1-hydroxybutyl-ThPP. (S)-3-Methyl-2-oxopentanoic acid + Thiamin diphosphate <=> 2-Methyl-1-hydroxybutyl-ThPP + CO2 (R07603, EC 1.2.4.4). Catalysed by 2-oxoisovalerate dehydrogenase E1 component subunit alpha: KFF44_06560.
* Links 2-Methyl-1-hydroxybutyl-ThPP + Enzyme N6-(lipoyl)lysine and Thiamin diphosphate + [Dihydrolipoyllysine-residue (2-methylpropanoyl)transferase] S-(2-methylbutanoyl)dihydrolipoyllysine. 2-Methyl-1-hydroxybutyl-ThPP + Enzyme N6-(lipoyl)lysine <=> [Dihydrolipoyllysine-residue (2-methylpropanoyl)transferase] S-(2-methylbutanoyl)dihydrolipoyllysine + Thiamin diphosphate (R07604, EC 1.2.4.4). Catalysed by 2-oxoisovalerate dehydrogenase E1 component subunit alpha: KFF44_06560.
* [Dihydrolipoyllysine-residue succinyltransferase] S-glutaryldihydrolipoyllysine => Enzyme N6-(dihydrolipoyl)lysine + Glutaryl-CoA. Glutaryl-CoA + Enzyme N6-(dihydrolipoyl)lysine <=> CoA + [Dihydrolipoyllysine-residue succinyltransferase] S-glutaryldihydrolipoyllysine (R02571, EC 2.3.1.61). Catalysed by 2-oxoglutarate dehydrogenase E2 component (dihydrolipoamide succinyltransferase): odhB (KFF44_14680).
* [Dihydrolipoyllysine-residue succinyltransferase] S-succinyldihydrolipoyllysine => Succinyl-CoA + Enzyme N6-(dihydrolipoyl)lysine. Succinyl-CoA + Enzyme N6-(dihydrolipoyl)lysine <=> CoA + [Dihydrolipoyllysine-residue succinyltransferase] S-succinyldihydrolipoyllysine (R02570, EC 2.3.1.61). Catalysed by 2-oxoglutarate dehydrogenase E2 component (dihydrolipoamide succinyltransferase): odhB.

This pathway is Lipoic acid metabolism - Kordiimonas sp. SCSIO 12610.
KEGG pathway koz00785
Class: Metabolism > Metabolism of cofactors and vitamins

Modules complete in this genome:
* Lipoic acid biosynthesis, plants and bacteria, octanoyl-ACP => dihydrolipoyl-E2/H (M00881)
